A KEGG organism pathway
Organism: Cutibacterium modestum (Prokaryotes > Bacteria > Actinomycetota > Cutibacterium)
The steps and any description are KEGG's general ones. This genome's genes are matched to them by orthology.

[Reactions]
- Nitrite => Nitric oxide. Nitric oxide + H2O + Ferricytochrome c <=> Nitrite + Ferrocytochrome c + H+ (R00783, EC 1.7.2.1). Catalysed by nitrite reductase (NO-forming): BCB70_06185.
- Nitrite => Nitric oxide. Nitric oxide + H2O + Oxidized azurin <=> Nitrite + Reduced azurin + H+ (R00785, EC 1.7.2.1). Catalysed by nitrite reductase (NO-forming): BCB70_06185.
- Nitric oxide => Nitrous oxide. 2 Nitric oxide + 2 Ferrocytochrome c + 2 H+ <=> Nitrous oxide + 2 Ferricytochrome c + H2O (R00294, EC 1.7.2.5). Catalysed by nitric oxide reductase subunit B: BCB70_08565.
- Nitrate <=> Nitrite. Nitrite + Acceptor + H2O <=> Nitrate + Reduced acceptor (R00798, EC 1.7.99.-). Catalysed by nitrate reductase / nitrite oxidoreductase, beta subunit: BCB70_03890; nitrate reductase gamma subunit: BCB70_03900.
- Nitrate => Nitrite. Nitrate + Hydroquinone <=> Nitrite + Quinone + H2O (R09497, EC 1.7.5.1). Catalysed by nitrate reductase / nitrite oxidoreductase, beta subunit: BCB70_03890; nitrate reductase gamma subunit: BCB70_03900.
- Carbamoyl phosphate => Carbamate. ATP + Carbamate <=> ADP + Carbamoyl phosphate (R01395, EC 2.7.2.2). Catalysed by carbamate kinase: BCB70_11640.
- Ammonia => L-Glutamine. ATP + L-Glutamate + Ammonia <=> ADP + Orthophosphate + L-Glutamine (R00253, EC 6.3.1.2). Catalysed by glutamine synthetase: BCB70_11995, BCB70_12020.
- L-Glutamate <=> Ammonia. L-Glutamate + NAD+ + H2O <=> 2-Oxoglutarate + Ammonia + NADH + H+ (R00243, EC 1.4.1.2). Catalysed by glutamate dehydrogenase: BCB70_03195.
- L-Glutamate <=> Ammonia. L-Glutamate + NADP+ + H2O <=> 2-Oxoglutarate + Ammonia + NADPH + H+ (R00248, EC 1.4.1.13). Catalysed by glutamate synthase (NADPH) large chain: BCB70_02285; glutamate synthase (NADPH) small chain: gltD (BCB70_02290).
- L-Glutamine => L-Glutamate. 2 L-Glutamate + NADP+ <=> L-Glutamine + 2-Oxoglutarate + NADPH + H+ (R00114, EC 1.4.1.13). Catalysed by glutamate synthase (NADPH) large chain: BCB70_02285; glutamate synthase (NADPH) small chain: gltD.

[Other genes on the map]
- BCB70_03880: MFS transporter [K02575]

This pathway is Nitrogen metabolism - Cutibacterium modestum.
KEGG pathway prl00910
Class: Metabolism > Energy metabolism
